L-serine biosynthesis in Methyloprofundus sedimenti

Class: Amino-acid biosynthesis. Proteins placed by automatic annotation (unreviewed entries).

Sub-pathway: L-serine from 3-phospho-D-glycerate
Step 1 of 3: phosphoglycerate dehydrogenase (EC 1.1.1.95); 2-oxoglutarate reductase (EC 1.1.1.399). Genes: AU255_10300 (A0A1V8M9N7)
  (2R)-3-phosphoglycerate + NAD(+) = 3-phosphooxypyruvate + NADH + H(+) [RHEA:12641]
  (R)-2-hydroxyglutarate + NAD(+) = 2-oxoglutarate + NADH + H(+) [RHEA:49612]
Step 2 of 3: phosphoserine transaminase (EC 2.6.1.52). Genes: serC (AU255_06500, A0A1V8M7K3)
  O-phospho-L-serine + 2-oxoglutarate = 3-phosphooxypyruvate + L-glutamate [RHEA:14329]
  4-(phosphooxy)-L-threonine + 2-oxoglutarate = (R)-3-hydroxy-2-oxo-4-phosphooxybutanoate + L-glutamate [RHEA:16573]
